Organism: Hippea maritima DSM 10411, genome GCF_000194135.1 (Campylobacterota); 1 of 3 orthologous groups of one pathway present.

- ThrC, Threonine synthase (COG0498; EC 4.2.3.1): HIPMA_RS05430 (WP_013682056.1, 455 aa)
Not found in this genome: ThrB (COG0083), SrkA (COG2334)

Pathway or system: Threonine biosynthesis.
